One subsystem of AGORA2 Brachyspira aalborgi PC2777IV, a genome-scale metabolic model of Brachyspira aalborgi PC2777IV, version 2.01: 8 reactions and 5 genes.

reaction | equation | compartment | EC | gene rule | PMID
acyl-carrier protein synthase | apoprotein + CoA → acyl carrier protein + H+ + adenosine 3,5-bismonophosphate(4-) | cytosol | 2.7.8.7 | - | -
2 dehydropantoate 2 reductase | 2-Dehydropantoate + H+ + NADPH ⇌ NADP+ + (R)-Pantoate | cytosol | 1.1.1.169 | Brachyspira_aalborgi_PC2777IV__.RAST.CDS.676 | -
Pantothenate Kinase | ATP + (R)-Pantothenate → D-4-Phosphopantothenate + ADP + H+ | cytosol | 2.7.1.33 | Brachyspira_aalborgi_PC2777IV__.RAST.CDS.2363 | -
Phosphopantothenate-Cysteine Ligase | D-4-Phosphopantothenate + ATP + L-cysteine → N-((R)-4-Phosphopantothenoyl)-L-cysteine + AMP + H+ + Diphosphate | cytosol | 6.3.2.-, 6.3.2.5 | Brachyspira_aalborgi_PC2777IV__.RAST.CDS.1914 | -
Phosphopantothenoylcysteine Decarboxylase | N-((R)-4-Phosphopantothenoyl)-L-cysteine + H+ → CO2 + Pantetheine 4-phosphate | cytosol | 4.1.1.36 | Brachyspira_aalborgi_PC2777IV__.RAST.CDS.1914 and Brachyspira_aalborgi_PC2777IV__.RAST.CDS.1914 | -
Phosphopantetheine Adenylyltransferase (Ec 2.7.7.3) | ATP + H+ + Pantetheine 4-phosphate → Dephospho-CoA + Diphosphate | cytosol | - | Brachyspira_aalborgi_PC2777IV__.RAST.CDS.1899 | -
Dephospho Coenzyme A Kinase | ATP + Dephospho-CoA → ADP + CoA + H+ | cytosol | 2.7.1.24 | Brachyspira_aalborgi_PC2777IV__.RAST.CDS.1821 | -
(R)-4-Phosphopantothenate:L-Cysteine Ligase Ec:6.3.2.5 | D-4-Phosphopantothenate + CTP + L-cysteine → N-((R)-4-Phosphopantothenoyl)-L-cysteine + CMP + H+ + Diphosphate | cytosol | 6.3.2.5 | Brachyspira_aalborgi_PC2777IV__.RAST.CDS.1914 | -

Genes: Brachyspira_aalborgi_PC2777IV__.RAST.CDS.1821, Brachyspira_aalborgi_PC2777IV__.RAST.CDS.676, Brachyspira_aalborgi_PC2777IV__.RAST.CDS.2363, Brachyspira_aalborgi_PC2777IV__.RAST.CDS.1914, Brachyspira_aalborgi_PC2777IV__.RAST.CDS.1899

Subsystem: CoA synthesis